Pathway: Glycosaminoglycan degradation - Monosiga brevicollis
KEGG pathway mbr00531
Organism: Monosiga brevicollis (Eukaryotes > Protists > other Opisthokonta > Choanoflagellates)
Projected from a reference pathway through KEGG orthologs, so not all of it need apply to this organism.
Class: Metabolism > Glycan biosynthesis and metabolism

[Heparan sulfate degradation (module M00078, partly present)]
1. Heparan sulfate <=> (GlcA)2 (GlcN)1 (GlcNAc)1 (LIdoA)1 (S)4. Heparan sulfate + H2O <=> Heparan sulfate + G13034 (R07811, EC 3.2.1.166). Catalysed by heparanase: MONBRDRAFT_22110, MONBRDRAFT_26729, MONBRDRAFT_29948, MONBRDRAFT_34413, MONBRDRAFT_30511, MONBRDRAFT_24839.
2. (GlcA)2 (GlcN)1 (GlcNAc)1 (LIdoA)1 (S)4 => (GlcA)2 (GlcN)1 (GlcNAc)1 (LIdoA)1 (S)3. G13034 + H2O <=> G13035 + Sulfate (R07812, EC 3.1.6.13). Catalysed by iduronate 2-sulfatase: MONBRDRAFT_22994, MONBRDRAFT_25248, MONBRDRAFT_28811, MONBRDRAFT_27026, MONBRDRAFT_27633, MONBRDRAFT_30487, MONBRDRAFT_32660.
3. (GlcA)2 (GlcN)1 (GlcNAc)1 (LIdoA)1 (S)3 => (GlcA)2 (GlcN)1 (GlcNAc)1 (S)3. G13035 + H2O <=> G13036 + L-Iduronic acid (R07813, EC 3.2.1.76). Catalysed by L-iduronidase: MONBRDRAFT_23268.
4. (GlcA)2 (GlcN)1 (GlcNAc)1 (S)3 => (GlcA)2 (GlcN)1 (GlcNAc)1 (S)2. Reaction R07814. No gene is listed for this step.
5. (GlcA)2 (GlcN)1 (GlcNAc)1 (S)2 => (GlcA)2 (GlcNAc)2 (S)2. Acetyl-CoA + G13037 <=> CoA + G13038 (R07815, EC 2.3.1.78). Catalysed by heparan-alpha-glucosaminide N-acetyltransferase: MONBRDRAFT_30330.
6. (GlcA)2 (GlcNAc)2 (S)2 => (GlcA)2 (GlcNAc)1 (S)2. Reaction R07816. No gene is listed for this step.
7. (GlcA)2 (GlcNAc)1 (S)2 => (GlcA)2 (GlcNAc)1 (S)1. Reaction R07817. No gene is listed for this step.
8. (GlcA)2 (GlcNAc)1 (S)1 => (GlcA)1 (GlcNAc)1 (S)1. Reaction R07818. No gene is listed for this step.
9. (GlcA)1 (GlcNAc)1 (S)1 => (GlcA)1 (GlcNAc)1. G09660 + H2O <=> G02632 + Sulfate (R07819, EC 3.1.6.14). Catalysed by N-acetylglucosamine-6-sulfatase: MONBRDRAFT_849, MONBRDRAFT_29207, MONBRDRAFT_24514, MONBRDRAFT_29950.

[Keratan sulfate degradation (module M00079, partly present)]
1. Keratan sulfate => (Gal)2 (GlcNAc)2 (S)3. Reaction R07805. No gene is listed for this step.
2. (Gal)2 (GlcNAc)2 (S)3 => (Gal)2 (GlcNAc)2 (S)2. Reaction R07806. No gene is listed for this step.
3. (Gal)2 (GlcNAc)2 (S)2 => (Gal)1 (GlcNAc)2 (S)2. G01977 + H2O <=> G13073 + D-Galactose (R07807, EC 3.2.1.23). Catalysed by beta-galactosidase: MONBRDRAFT_22533.
4. (Gal)1 (GlcNAc)2 (S)2 => (Gal)1 (GlcNAc)2 (S)1. G13073 + H2O <=> G13074 + Sulfate (R07808, EC 3.1.6.14). Catalysed by N-acetylglucosamine-6-sulfatase: MONBRDRAFT_849, MONBRDRAFT_29207, MONBRDRAFT_24514, MONBRDRAFT_29950.
5. (Gal)1 (GlcNAc)2 (S)1 => (Gal)1 (GlcNAc)1 (S)1. G13074 + H2O <=> G01391 + N-Acetyl-D-glucosamine (R07809, EC 3.2.1.52). Catalysed by hexosaminidase: MONBRDRAFT_18960, MONBRDRAFT_15452, MONBRDRAFT_25125, MONBRDRAFT_21466, MONBRDRAFT_12187, MONBRDRAFT_38414.
* Alternative to steps 4-5: (Gal)1 (GlcNAc)2 (S)2 => (Gal)1 (GlcNAc)1 (S)1. G13073 + H2O <=> G01391 + N-Acetyl-D-glucosamine 6-sulfate (R07810, EC 3.2.1.52). Catalysed by hexosaminidase: MONBRDRAFT_18960, MONBRDRAFT_15452, MONBRDRAFT_25125, MONBRDRAFT_21466, MONBRDRAFT_12187, MONBRDRAFT_38414.

[Dermatan sulfate degradation (module M00076, partly present)]
1. Dermatan sulfate => (GalNAc)2 (GlcA)1 (LIdoA)1 (S)3. Reaction R07820. No gene is listed for this step.
2. (GalNAc)2 (GlcA)1 (LIdoA)1 (S)3 => (GalNAc)2 (GlcA)1 (LIdoA)1 (S)2. G13041 + H2O <=> G13042 + Sulfate (R07821, EC 3.1.6.13). Catalysed by iduronate 2-sulfatase: MONBRDRAFT_22994, MONBRDRAFT_25248, MONBRDRAFT_28811, MONBRDRAFT_27026, MONBRDRAFT_27633, MONBRDRAFT_30487, MONBRDRAFT_32660.
3. (GalNAc)2 (GlcA)1 (LIdoA)1 (S)2 => (GalNAc)2 (GlcA)1 (S)2. G13042 + H2O <=> G12336 + L-Iduronic acid (R07822, EC 3.2.1.76). Catalysed by L-iduronidase: MONBRDRAFT_23268.
4. (GalNAc)2 (GlcA)1 (S)2 => (GalNAc)2 (GlcA)1 (S)1. G12336 + H2O <=> G13043 + Sulfate (R07823, EC 3.1.6.12). Catalysed by arylsulfatase B: MONBRDRAFT_32685, MONBRDRAFT_13917, MONBRDRAFT_891, MONBRDRAFT_16015, ASB (MONBRDRAFT_16099), MONBRDRAFT_28433, MONBRDRAFT_2548.
5. (GalNAc)2 (GlcA)1 (S)1 => DWA-2. Reaction R07824. No gene is listed for this step.
